One subsystem of EMBL GEMs Aquimarina amphilecti DSM 25232, a genome-scale metabolic model of Aquimarina amphilecti DSM 25232: 16 reactions and 9 genes.
The model file names no subsystems; reactions are grouped by the subsystem or pathway that their identifiers have in BiGG, VMH, KEGG or MetaCyc, so a group may be only a fragment of its pathway.

1. Lysine oxygenase, EC 1.13.12.2
   L-Lysine + O2 => CO2 + H+ + H2O + 5-Aminopentanamide  (cytosol)
   Genes: WP_091406012.1

2. APENTAMAH, EC 3.5.1.30
   H2O + 5-Aminopentanamide => 5-Aminopentanoate + Ammonia  (cytosol)
   Genes: WP_091406858.1

3. 5-aminopentanoate:2-oxoglutarate aminotransferase, EC 2.6.1.48
   2-Oxoglutarate + 5-Aminopentanoate <=> L-Glutamate + 5-Oxopentanoate  (cytosol)

4. 2 aminoadipate transaminase, EC 2.6.1.39
   L-Glutamate + 2 Oxoadipate <=> 2-Oxoglutarate + L 2 Aminoadipate  (cytosol)

5. Glutarate-semialdehyde:NAD+ oxidoreductase, EC 1.2.1.20
   H2O + NAD+ + 5-Oxopentanoate => 2 H+ + NADH + Glutarate  (cytosol)
   Genes: WP_027392365.1 or WP_091411164.1

6. Glutaryl-CoA synthetase, EC 6.2.1.6
   ATP + CoA + Glutarate => ADP + Phosphate + Glutaryl-CoA  (cytosol)
   Genes: WP_091405851.1

7. Glutaryl-CoA dehydrogenase (citosol), EC 1.3.99.7
   FAD + H+ + Glutaryl-CoA => Crotonoyl-CoA + CO2 + FADH2  (cytosol)
   Genes: WP_091409569.1

8. Lysine racemase, EC 5.1.1.9
   L-Lysine <=> D-Lysine  (cytosol)

9. D Lysinepyruvate aminotransferase
   Pyruvate + D-Lysine <=> D-Alanine + 6-Amino-2-oxohexanoate  (cytosol)

10. PPD2CSPp spontaneous cyclization reaction
   6-Amino-2-oxohexanoate <=> H2O + Delta1-Piperideine-2-carboxylate  (cytosol)

11. L PipecolateNADP 2 oxidoreductase, EC 1.5.1.21
   H+ + NADPH + Delta1-Piperideine-2-carboxylate => NADP+ + L-Pipecolate  (cytosol)

12. L Pipecolateoxygen 1 6 oxidoreductase, EC 1.5.3.7
   O2 + L-Pipecolate => H+ + Hydrogen peroxide + 2,3,4,5-Tetrahydropyridine-2-carboxylate  (cytosol)

13. AAPSAS, EC 1.2.1.31, 1.4.1.18
   H+ + H2O + 2,3,4,5-Tetrahydropyridine-2-carboxylate <=> L 2 Aminoadipate 6 semialdehyde  (cytosol)

14. L-aminoadipate-semialdehyde dehydrogenase (NADH), EC 1.2.1.31
   H2O + NAD+ + L 2 Aminoadipate 6 semialdehyde => 2 H+ + NADH + L 2 Aminoadipate  (cytosol)
   Genes: WP_091406337.1

15. 2 Oxoadipatelipoamde 2 oxidoreductase decarboxylating and acceptor succinylating, EC 1.2.4.2
   H+ + 2 Oxoadipate + Lipoamide => CO2 + S-Glutaryldihydrolipoamide  (cytosol)
   Genes: WP_091408099.1

16. Glutaryl CoAdihydrolipoamide S succinyltransferase, EC 2.3.1.61
   CoA + S-Glutaryldihydrolipoamide => Dihydrolipoamide + Glutaryl-CoA  (cytosol)
   Genes: WP_091408100.1

Genes: WP_091406337.1, WP_091406858.1, WP_091405851.1, WP_091408100.1, WP_091409569.1, WP_091406012.1, WP_091408099.1, WP_027392365.1, WP_091411164.1

Subsystem: Lysine metabolism